MapMan bin: Protein homeostasis > autophagy > nucleation complexes > phosphatidylinositol 3-kinase component VPS34/PI3K
Species: Acer truncatum
Database: MapMan bin assignment (PLAZA 5.0)
Identifier: 19.3.2.1
Parent bin: Protein homeostasis > autophagy > nucleation complexes

Genes assigned to this bin (3):
- Atru.chr11.2050
- Atru.chr11.2051
- Atru.chr13.1904
